One subsystem of AGORA2 Lactobacillus gasseri MV 22, a genome-scale metabolic model of Lactobacillus gasseri MV 22, version 2.01: 17 reactions and 13 genes.
Reactions are grouped by the subsystem they have in other AGORA2 strains.

reaction | equation | compartment | EC | gene rule | PMID
Alpha-Amylase, Extracellular (Strch1 -> Strch2) | 8 H2O + starch, structure 1 (1,6-{7[1,4-Glc], 4[1,4-Glc]}) -> 8 D-glucose + starch, structure 2 (1,6-{2[1,4-Glc], [1,4-Glc]}) | extracellular | - | - | -
Oligo-1, 6-Glucosidase (Strch2 ->Strch3), Extracellular | H2O + starch, structure 2 (1,6-{2[1,4-Glc], [1,4-Glc]}) -> D-glucose + Maltose | extracellular | - | - | -
1,4-beta-D-Glucan glucohydrolase | cellobiose + H2O -> 2 D-glucose | cytoplasm | 3.2.1.21 | Lactobacillus_gasseri_MV_22__.RAST.CDS.1385 or Lactobacillus_gasseri_MV_22__.RAST.CDS.1384 or Lactobacillus_gasseri_MV_22__.RAST.CDS.1386 or Lactobacillus_gasseri_MV_22__.RAST.CDS.1383 | -
beta-glucosidase (methyl-alpha-D-glucoside) | H2O + alpha-Methyl-D-glucoside <-> D-glucose + methanol | cytoplasm | 3.2.1.21 | Lactobacillus_gasseri_MV_22__.RAST.CDS.1386 or Lactobacillus_gasseri_MV_22__.RAST.CDS.1384 or Lactobacillus_gasseri_MV_22__.RAST.CDS.1383 or Lactobacillus_gasseri_MV_22__.RAST.CDS.1385 | -
beta-glucosidase | H2O + beta-Methylglucoside <-> D-glucose + methanol | cytoplasm | 3.2.1.21 | Lactobacillus_gasseri_MV_22__.RAST.CDS.1385 or Lactobacillus_gasseri_MV_22__.RAST.CDS.1386 or Lactobacillus_gasseri_MV_22__.RAST.CDS.1384 or Lactobacillus_gasseri_MV_22__.RAST.CDS.1383 | -
Maltose phosphorylase | Maltose + phosphate <-> beta D-Glucose 1-phosphate + D-glucose | cytoplasm | 2.4.1.8 | Lactobacillus_gasseri_MV_22__.RAST.CDS.1584 and Lactobacillus_gasseri_MV_22__.RAST.CDS.1584 | -
alpha,alpha-Trehalose:orthophosphate beta-D-glucosyltransferase | phosphate + Trehalose <-> beta D-Glucose 1-phosphate + D-glucose | cytoplasm | 2.4.1.64 | Lactobacillus_gasseri_MV_22__.RAST.CDS.1584 and Lactobacillus_gasseri_MV_22__.RAST.CDS.1584 | -
Maltodextrin glucosidase (dextrin) | Dextrin + 5 H2O -> 6 D-glucose | cytoplasm | 3.2.1.20 | Lactobacillus_gasseri_MV_22__.RAST.CDS.1586 | -
beta-fructofuranosidase | H2O + Sucrose 6-phosphate -> D-Fructose + D-Glucose 6-phosphate | cytoplasm | 3.2.1.26 | Lactobacillus_gasseri_MV_22__.RAST.CDS.21 or Lactobacillus_gasseri_MV_22__.RAST.CDS.22 | -
Isomaltose 6-alpha-D-glucanohydrolase | H2O + Isomaltose, Brachiose -> 2 D-glucose | cytoplasm | 3.2.1.10 | Lactobacillus_gasseri_MV_22__.RAST.CDS.1586 | -
Maltodextrin glucosidase (maltoheptaose) | H2O + maltoheptaose -> D-glucose + Maltohexaose | cytoplasm | 3.2.1.1 | Lactobacillus_gasseri_MV_22__.RAST.CDS.1586 | -
Maltodextrin glucosidase (maltohexaose) | H2O + Maltohexaose -> D-glucose + maltopentaose | cytoplasm | 3.2.1.1 | Lactobacillus_gasseri_MV_22__.RAST.CDS.1586 | -
Maltodextrin glucosidase (maltopentaose) | H2O + maltopentaose -> D-glucose + Maltotetraose | cytoplasm | 3.2.1.1 | Lactobacillus_gasseri_MV_22__.RAST.CDS.1586 | -
Maltodextrin glucosidase (maltotetraose) | H2O + Maltotetraose -> D-glucose + maltotriose | cytoplasm | 3.2.1.1 | Lactobacillus_gasseri_MV_22__.RAST.CDS.1586 | -
Maltodextrin Glucosidase (Maltotriose) | H2O + maltotriose -> D-glucose + Maltose | cytoplasm | 3.2.1.20 | Lactobacillus_gasseri_MV_22__.RAST.CDS.1586 | -
Alpha-Glucosidase | H2O + Maltose -> 2 D-glucose | cytoplasm | 3.2.1.20 | Lactobacillus_gasseri_MV_22__.RAST.CDS.1586 or Lactobacillus_gasseri_MV_22__.RAST.CDS.96 or Lactobacillus_gasseri_MV_22__.RAST.CDS.95 or Lactobacillus_gasseri_MV_22__.RAST.CDS.1702 | -
trehalose-6-phosphate hydrolase | H2O + alpha,alpha-Trehalose 6-phosphate -> D-Glucose 6-phosphate + D-glucose | cytoplasm | 3.2.1.93 | Lactobacillus_gasseri_MV_22__.RAST.CDS.1250 or Lactobacillus_gasseri_MV_22__.RAST.CDS.1234 | -

Subsystem: Starch and sucrose metabolism